# Protein modification > glycosylation > O-linked glycosylation

Organism: Trochodendron aralioides
Source: MapMan bin assignment (PLAZA 5.0)

Protein modification > glycosylation > O-linked glycosylation > hydroxyproline O-linked glycosylation (14):
TAR333G0004, TAR374G1176, TAR374G1363, TAR375G0128, TAR376G0677, TAR383G0145, TAR383G0253, TAR622G1290, TAR627G0500, TAR628G0779, TAR629G1571, TAR629G3083, TAR633G1209, TAR636G1512

Protein modification > glycosylation > O-linked glycosylation > serine/threonine O-linked glycosylation (5):
TAR362G0319, TAR369G0994, TAR623G1089, TAR626G1727, TAR633G0333

Identifier: 18.1.2
Parent bin: Protein modification > glycosylation
Child terms with annotated genes: Protein modification > glycosylation > O-linked glycosylation > hydroxyproline O-linked glycosylation (14); Protein modification > glycosylation > O-linked glycosylation > serine/threonine O-linked glycosylation (5)
